adefovir pharmacokinetics pathway
Pan paniscus, Rat Genome Database Pathway Ontology annotations

The pathway of processing - absorption, distribution, metabolism or elimination - of adefovir. Genetic variations can result in changes in the availability of the drug.

Identifier: PW:0001617
Parent terms: is a adefovir drug pathway
Evidence codes: ISO sequence orthology

Genes annotated directly: ISO from SMPDB (4):
AK1, AK2, LOC100979710, NME1
